Organism: Prasinoderma coloniale
Source: MapMan bin assignment (PLAZA 5.0)

Component NOC1/SWA2 (1):
PRCOL_00007240

Component NOC2 (1):
PRCOL_00006336

MapMan bin: Protein biosynthesis > ribosome biogenesis > large ribosomal subunit (LSU) > LSU processome > pre-60S ribosomal subunit nuclear export > NOC export complexes
Identifier: 17.1.2.2.2.1
Parent bin: Protein biosynthesis > ribosome biogenesis > large ribosomal subunit (LSU) > LSU processome > pre-60S ribosomal subunit nuclear export
Child terms with annotated genes: Protein biosynthesis > ribosome biogenesis > large ribosomal subunit (LSU) > LSU processome > pre-60S ribosomal subunit nuclear export > NOC export complexes > component NOC1/SWA2 (1); Protein biosynthesis > ribosome biogenesis > large ribosomal subunit (LSU) > LSU processome > pre-60S ribosomal subunit nuclear export > NOC export complexes > component NOC2 (1)
